Organism: Zea mays CML277
Source: MaizeGDB_E2P2_CML277 E2P2 pathway table (computationally predicted pathway/genome database)
The source copy stores no step order; order and directions below are inferred from shared metabolites.

Steps:
1. ATP + 5-(2-hydroxyethyl)-4-methylthiazole => H+ + ADP + 4-methyl-5-(2-phosphooxyethyl)thiazole (EC 2.7.1.50)
   enzyme: hydroxyethylthiazole kinase, encoded by Zm00024ab348520
2. 4-methyl-5-(2-phosphooxyethyl)thiazole + 4-amino-2-methyl-5-(diphosphooxymethyl)pyrimidine + H+ => thiamine phosphate + diphosphate (EC 2.5.1.3)
   enzyme: thiamine phosphate synthase, encoded by Zm00024ab141290, Zm00024ab238530, Zm00024ab269770, Zm00024ab395530

Genes (5): Zm00024ab348520, Zm00024ab141290, Zm00024ab238530, Zm00024ab269770, Zm00024ab395530

Pathway name: thiamine salvage II

Identifier: PWY-6897
Synonyms: thiamin salvage II
Pathway class: Thiamine Diphosphate Salvage
Evidence in the reference record: computational
